L-proline biosynthesis in Jaculus jaculus

Class: Amino-acid biosynthesis. Proteins placed by automatic annotation (unreviewed entries).

Sub-pathway: L-glutamate 5-semialdehyde from L-glutamate
Step 2 of 2: glutamate-5-semialdehyde dehydrogenase (EC 1.2.1.41); glutamate 5-kinase (EC 2.7.2.11). Genes: Aldh18a1 (A0A8C5KQF1)
  L-glutamate 5-semialdehyde + phosphate + NADP(+) = L-glutamyl 5-phosphate + NADPH + H(+) [RHEA:19541]
  L-glutamate + ATP = L-glutamyl 5-phosphate + ADP [RHEA:14877]

Sub-pathway: L-glutamate 5-semialdehyde from L-ornithine
Step 1 of 1: ornithine aminotransferase (EC 2.6.1.13). Genes: Oat (A0A8C5KJ55)
  a 2-oxocarboxylate + L-ornithine = L-glutamate 5-semialdehyde + an L-alpha-amino acid [RHEA:13877]
Step 1 of 1: ornithine aminotransferase (EC 2.6.1.13). Genes: LOC101614694 (A0A8C5L155)
  a 2-oxocarboxylate + L-ornithine = L-glutamate 5-semialdehyde + an L-alpha-amino acid [RHEA:13877]
  L-ornithine + 2-oxoglutarate = L-glutamate 5-semialdehyde + L-glutamate [RHEA:25160]

Sub-pathway: L-proline from L-glutamate 5-semialdehyde
Step 1 of 1: pyrroline-5-carboxylate reductase (EC 1.5.1.2). Genes: Pycr3 (A0A8C5K1K0), Pycr1 (A0A8C5KAJ5), Pycr2 (A0A8C5NZI9)
  L-proline + NAD(+) = (S)-1-pyrroline-5-carboxylate + NADH + 2 H(+) [RHEA:14105]
  L-proline + NADP(+) = (S)-1-pyrroline-5-carboxylate + NADPH + 2 H(+) [RHEA:14109]
Step 1 of 1: pyrroline-5-carboxylate reductase (EC 1.5.1.2). Genes: Pycr1 (A0A8C5KAI2)
  L-proline + NADP(+) = (S)-1-pyrroline-5-carboxylate + NADPH + 2 H(+) [RHEA:14109]
  L-proline + NAD(+) = (S)-1-pyrroline-5-carboxylate + NADH + 2 H(+) [RHEA:14105]
